Pathway: Cyanoamino acid metabolism - Mannheimia haemolytica USDA-ARS-USMARC-183
KEGG pathway mhq00460
Organism: Mannheimia haemolytica USDA-ARS-USMARC-183 (Prokaryotes > Bacteria > other Gammaproteobacteria > Mannheimia)
Projected from a reference pathway through KEGG orthologs, so not all of it need apply to this organism.
Class: Metabolism > Metabolism of other amino acids

## Reactions
  L-Aspartate => L-Asparagine. ATP + L-Aspartate + Ammonia <=> AMP + Diphosphate + L-Asparagine (R00483, EC 6.3.1.1). Catalysed by aspartate--ammonia ligase: D650_230.
  L-Asparagine => L-Aspartate. L-Asparagine + H2O <=> L-Aspartate + Ammonia (R00485, EC 3.5.1.1). Catalysed by L-asparaginase: D650_10760, D650_5590.
  Glycine <=> L-Serine. 5,10-Methylenetetrahydrofolate + Glycine + H2O <=> Tetrahydrofolate + L-Serine (R00945, EC 2.1.2.1). Catalysed by glycine hydroxymethyltransferase: glyA (D650_6350).

## Compounds on the reference map, across all species
Ammonia; Glycine; L-Aspartate; L-Serine; L-Phenylalanine; L-Tyrosine; L-Cysteine; L-Asparagine; L-Valine; Glutamate; L-Isoleucine; Formamide; Mandelonitrile; Prunasin; Hydrogen cyanide; Alanine; Linamarin; 3-Cyano-L-alanine; Acetone cyanohydrin; N-Hydroxy-L-tyrosine; (E)-2-Methylpropanal oxime; (S)-4-Hydroxymandelonitrile; (E)-4-Hydroxyphenylacetaldoxime; Dhurrin; 3-Aminopropiononitrile; gamma-Glutamyl-beta-cyanoalanine; alpha-Aminopropiononitrile; gamma-Amino-gamma-cyanobutanoate; gamma-Glutamyl-beta-aminopropiononitrile; Amygdalin; Lotaustralin; N,N-Dihydroxy-L-tyrosine; Phenylacetonitrile; (Z)-Phenylacetaldehyde oxime; (2R)-2-Hydroxy-2-methylbutanenitrile; (E)-2-Methylbutanal oxime; N-Hydroxy-L-phenylalanine; (E)-Phenylacetaldoxime; N,N-Dihydroxy-L-phenylalanine; N-Hydroxy-L-isoleucine; N,N-Dihydroxy-L-isoleucine; (Z)-2-Methylbutanal oxime; N-Hydroxy-L-valine; N,N-Dihydroxy-L-valine; (Z)-2-Methylpropanal oxime

## Related pathways
  Alanine, aspartate and glutamate metabolism; Glycine, serine and threonine metabolism; Cysteine and methionine metabolism; Valine, leucine and isoleucine biosynthesis; Tyrosine metabolism; Phenylalanine metabolism; Selenocompound metabolism; D-Amino acid metabolism; Glutathione metabolism; Nitrogen metabolism
